Amino sugar and nucleotide sugar metabolism - Thermomonas aquatica
KEGG pathway thes00520
Organism: Thermomonas aquatica (Prokaryotes > Bacteria > other Gammaproteobacteria > Thermomonas)
Genes are placed on KEGG's reference pathway by orthology. The organism may not use every step.
Class: Metabolism > Glycan biosynthesis and metabolism

## UDP-MurNAc biosynthesis, Fru-6P => UDP-MurNAc (module M00995, complete in this genome)
Step 1: D-Fructose 6-phosphate => D-Glucosamine 6-phosphate. L-Glutamine + D-Fructose 6-phosphate <=> L-Glutamate + D-Glucosamine 6-phosphate (R00768, EC 2.6.1.16). Catalysed by glutamine---fructose-6-phosphate transaminase (isomerizing): FHQ07_09760, glmS (FHQ07_10240).
Step 2: D-Glucosamine 6-phosphate <=> alpha-D-Glucosamine 1-phosphate. alpha-D-Glucosamine 1-phosphate <=> D-Glucosamine 6-phosphate (R02060, EC 5.4.2.10). Catalysed by phosphoglucosamine mutase: FHQ07_00745, glmM (FHQ07_14055).
Step 3: alpha-D-Glucosamine 1-phosphate => N-Acetyl-alpha-D-glucosamine 1-phosphate. Acetyl-CoA + alpha-D-Glucosamine 1-phosphate <=> CoA + N-Acetyl-alpha-D-glucosamine 1-phosphate (R05332, EC 2.3.1.157). Catalysed by bifunctional UDP-N-acetylglucosamine pyrophosphorylase / glucosamine-1-phosphate N-acetyltransferase: glmU (FHQ07_10195).
Step 4: N-Acetyl-alpha-D-glucosamine 1-phosphate => UDP-N-acetyl-alpha-D-glucosamine. UTP + N-Acetyl-alpha-D-glucosamine 1-phosphate <=> Diphosphate + UDP-N-acetyl-alpha-D-glucosamine (R00416, EC 2.7.7.23). Catalysed by bifunctional UDP-N-acetylglucosamine pyrophosphorylase / glucosamine-1-phosphate N-acetyltransferase: glmU.
Step 5: UDP-N-acetyl-alpha-D-glucosamine => UDP-N-acetyl-3-(1-carboxyvinyl)-D-glucosamine. Phosphoenolpyruvate + UDP-N-acetyl-alpha-D-glucosamine <=> UDP-N-acetyl-3-(1-carboxyvinyl)-D-glucosamine + Orthophosphate (R00660, EC 2.5.1.7). Catalysed by UDP-N-acetylglucosamine 1-carboxyvinyltransferase: murA (FHQ07_11830).
Step 6: UDP-N-acetyl-3-(1-carboxyvinyl)-D-glucosamine => UDP-N-acetylmuramate. UDP-N-acetylmuramate + NAD+ <=> UDP-N-acetyl-3-(1-carboxyvinyl)-D-glucosamine + NADH + H+ (R03191, EC 1.3.1.98). Catalysed by UDP-N-acetylmuramate dehydrogenase: murB (FHQ07_02905). Alternatively: UDP-N-acetylmuramate + NADP+ <=> UDP-N-acetyl-3-(1-carboxyvinyl)-D-glucosamine + NADPH + H+ (R03192, EC 1.3.1.98). Catalysed by UDP-N-acetylmuramate dehydrogenase: murB.

## UDP-MurNAc biosynthesis, anhMurNAc => UDP-MurNAc (module M00996, complete in this genome)
Step 1: 1,6-Anhydro-N-acetyl-beta-muramate => N-Acetylmuramic acid 6-phosphate. ATP + 1,6-Anhydro-N-acetyl-beta-muramate + H2O <=> ADP + N-Acetylmuramic acid 6-phosphate (R12755, EC 2.7.1.170). Catalysed by anhydro-N-acetylmuramic acid kinase: FHQ07_09525.
Step 2: N-Acetylmuramic acid 6-phosphate => N-Acetylmuramate. N-Acetylmuramic acid 6-phosphate + H2O <=> N-Acetylmuramate + Orthophosphate (R11785, EC 3.1.3.105). Catalysed by N-acetyl-D-muramate 6-phosphate phosphatase: gph (FHQ07_02650).
Step 3: N-Acetylmuramate => N-Acetylmuramic acid alpha-1-phosphate. N-Acetylmuramate + ATP <=> N-Acetylmuramic acid alpha-1-phosphate + ADP (R11024, EC 2.7.1.221). Catalysed by N-acetylmuramate 1-kinase: FHQ07_11880.
Step 4: N-Acetylmuramic acid alpha-1-phosphate => UDP-N-acetylmuramate. N-Acetylmuramic acid alpha-1-phosphate + UTP <=> UDP-N-acetylmuramate + Diphosphate (R11025, EC 2.7.7.99). Catalysed by N-acetyl-alpha-D-muramate 1-phosphate uridylyltransferase: FHQ07_11875.

## UDP-Glc biosynthesis, Glc => UDP-Glc (module M00549, complete in this genome)
Step 1: alpha-D-Glucose => alpha-D-Glucose 6-phosphate. ATP + alpha-D-Glucose <=> ADP + alpha-D-Glucose 6-phosphate (R01786, EC 2.7.1.2). Catalysed by glucokinase: FHQ07_09745, FHQ07_13270, glk (FHQ07_13700).
Step 2: alpha-D-Glucose 6-phosphate <=> D-Glucose 1-phosphate. D-Glucose 1-phosphate <=> alpha-D-Glucose 6-phosphate (R00959, EC 5.4.2.2). Catalysed by phosphomannomutase / phosphoglucomutase: FHQ07_09495.
Step 3: D-Glucose 1-phosphate <=> UDP-glucose. UTP + D-Glucose 1-phosphate <=> Diphosphate + UDP-glucose (R00289, EC 2.7.7.9). Catalysed by UTP--glucose-1-phosphate uridylyltransferase: galU (FHQ07_00635).

## GDP-Man biosynthesis, Fru-6P => GDP-Man (module M01000, complete in this genome)
Step 1: D-Fructose 6-phosphate <=> D-Mannose 6-phosphate. D-Mannose 6-phosphate <=> D-Fructose 6-phosphate (R00772, EC 5.3.1.8). Catalysed by mannose-1-phosphate guanylyltransferase / mannose-6-phosphate isomerase: FHQ07_00335, FHQ07_11885.
Step 2: D-Mannose 6-phosphate <=> D-Mannose 1-phosphate (R01818, EC 5.4.2.8). Catalysed by phosphomannomutase / phosphoglucomutase: FHQ07_09495.
Step 3: D-Mannose 1-phosphate <=> GDP-mannose. GTP + D-Mannose 1-phosphate <=> Diphosphate + GDP-mannose (R00885, EC 2.7.7.13). Catalysed by mannose-1-phosphate guanylyltransferase / mannose-6-phosphate isomerase: FHQ07_00335, FHQ07_11885.

## UDP-GlcA/GalA biosynthesis, UDP-Glc => UDP-GlcA => UDP-GalA (module M00999, complete in this genome)
Step 1: UDP-glucose => UDP-glucuronate. UDP-glucose + H2O + 2 NAD+ <=> UDP-glucuronate + 2 NADH + 2 H+ (R00286, EC 1.1.1.22). Catalysed by UDPglucose 6-dehydrogenase: FHQ07_01350.
Step 2: UDP-glucuronate <=> UDP-D-galacturonate (R01385, EC 5.1.3.6). Catalysed by UDP-glucuronate 4-epimerase: FHQ07_00325.

## Further reactions
  UDP-glucose <=> UDP-alpha-D-galactose (R00291, EC 5.1.3.2). Catalysed by UDP-glucose 4-epimerase: galE (FHQ07_07840).
  N-Acetyl-D-glucosamine 6-phosphate => D-Glucosamine 6-phosphate. N-Acetyl-D-glucosamine 6-phosphate + H2O <=> D-Glucosamine 6-phosphate + Acetate (R02059, EC 3.5.1.25). Catalysed by N-acetylglucosamine-6-phosphate deacetylase: nagA (FHQ07_09765).
  N-Acetyl-D-glucosamine => N-Acetyl-alpha-D-glucosamine 1-phosphate. N-Acetyl-D-glucosamine + ATP <=> N-Acetyl-alpha-D-glucosamine 1-phosphate + ADP (R08968, EC 2.7.1.162, 2.7.1.-). Catalysed by N-acetylmuramate 1-kinase: FHQ07_11880.
  Chitobiose => N-Acetyl-D-glucosamine. Chitobiose + H2O <=> 2 N-Acetyl-D-glucosamine (R00022, EC 3.2.1.52). Catalysed by beta-N-acetylhexosaminidase: nagZ (FHQ07_03005); hexosaminidase: FHQ07_09735.
  alpha-D-Glucose 6-phosphate <=> beta-D-Fructose 6-phosphate (R02740, EC 5.3.1.9). Catalysed by glucose-6-phosphate isomerase: FHQ07_13835.
  alpha-D-Glucose 6-phosphate <=> D-Fructose 6-phosphate (R13199, EC 5.3.1.9). Catalysed by glucose-6-phosphate isomerase: FHQ07_13835.
  D-Glucose 1-phosphate <=> CDP-glucose. CTP + D-Glucose 1-phosphate <=> Diphosphate + CDP-glucose (R00956, EC 2.7.7.33). Catalysed by glucose-1-phosphate cytidylyltransferase: rfbF (FHQ07_05690).
  D-Glucose 1-phosphate => dTDP-glucose. dTTP + D-Glucose 1-phosphate <=> Diphosphate + dTDP-glucose (R02328, EC 2.7.7.24). Catalysed by glucose-1-phosphate thymidylyltransferase: rfbA (FHQ07_12105).
  D-Mannose => D-Mannose 6-phosphate. Protein N(pi)-phospho-L-histidine + D-Mannose <=> Protein histidine + D-Mannose 6-phosphate (R02630, EC 2.7.1.191). Catalysed by mannose PTS system EIIA component: FHQ07_11775.
  D-Fructose => D-Fructose 6-phosphate. ATP + D-Fructose <=> ADP + D-Fructose 6-phosphate (R00760, EC 2.7.1.4). Catalysed by fructokinase: FHQ07_13290.

## Modules complete in this genome
  UDP-Glc biosynthesis, Glc => UDP-Glc (M00549)
  UDP-GlcNAc biosynthesis, prokaryotes, Fru-6P => UDP-GlcNAc (M00909)
  UDP-MurNAc biosynthesis, Fru-6P => UDP-MurNAc (M00995)
  UDP-GlcA/GalA biosynthesis, UDP-Glc => UDP-GlcA => UDP-GalA (M00999)
  UDP-MurNAc biosynthesis, anhMurNAc => UDP-MurNAc (M00996)
  GDP-Man biosynthesis, Fru-6P => GDP-Man (M01000)
